EMBL GEMs Streptomyces qinglanensis CGMCC 4 6825: Membrane bioenergetics
Organism: Streptomyces qinglanensis CGMCC 4 6825
3 reactions and 4 genes.
The model file names no subsystems; reactions are grouped by the subsystem or pathway that their identifiers have in BiGG, VMH, KEGG or MetaCyc, so a group may be only a fragment of its pathway.

reaction | equation | compartment | EC | gene rule | PMID
FMNRy: FMN reductase  NADPH dependent | FMN + H+ + NADPH => NADP+ + Flavin mononucleotide reduced | cytosol | - | - | -
CYTB_B2: Menaquinol oxidase  71 protons | 2 H+ [cytosol] + 0.5 O2 [cytosol] + Menaquinol 7 [cytosol] => H2O [cytosol] + 2 H+ [extracellular space] + Menaquinone 7 [cytosol] | several | - | WP_074999106.1 and WP_074999107.1 | -
NADH4: NADH dehydrogenase  Menaquinone 7  no proton | H+ + NADH + Menaquinone 7 => NAD+ + Menaquinol 7 | cytosol | - | WP_075002306.1 or WP_075002757.1 | -